Pathway: Folate transport and metabolism - Bidens hawaiensis
KEGG pathway bhw04981
Organism: Bidens hawaiensis (Eukaryotes > Plants > Eudicots > Daisy family)
Genes are placed on KEGG's reference pathway by orthology. The organism may not use every step.
Only part of this genome's gene assignments is listed here.
Class: Organismal Systems > Digestive system

## Genes
* 143536718: ABC transporter G family member 11-like [K05681]
* 143538652: ABC transporter G family member 1-like [K05681]
* 143553461: ABC transporter G family member 1-like [K05681]
* 143557754: ABC transporter G family member 5-like [K05681]
* 143558625: ABC transporter G family member 25-like [K05681]
* 143575672: ABC transporter G family member 15-like isoform X1 [K05681]
* 143579011: ABC transporter G family member 26-like [K05681]
* 143585121: ABC transporter G family member 4-like [K05681]
* 143586789: ABC transporter G family member 15-like [K05681]
* 143595413: ABC transporter G family member 25-like [K05681]
* 143604149: ABC transporter G family member 7-like [K05681]
* 143618982: ABC transporter G family member 20-like [K05681]
* 143622935: ABC transporter G family member 22-like [K05681]
* 143631996: ABC transporter G family member 25-like [K05681]
